# Sf3b1
Organism: Mus musculus (translated from human by orthology)
Evidence: text mining, prediction, high-throughput screens or automatic expansion of pathway diagrams; not curated as such by hand
Identifier: G5E866

Text-mined or predicted regulation:
- Cdk1 (Cyclin-dependent kinase 1) acts on Sf3b1 [NetworKIN; PMID 17570479]
- Mapk1 (Mitogen-activated protein kinase 1) acts on Sf3b1 [NetworKIN; PMID 17570479]
- Transcription factors without a cited paper, each regulates transcription of Sf3b1: Cebpa, Ctcf, E2f1, E2f4, Ets1, Foxa1, Gata3, Prdm14, Stat1, Tal1, Tfap2c [PAZAR, DoRothEA confidence D]; Foxp1, Glyr1, Kmt2b [ReMap, DoRothEA confidence D]